Tryptophan metabolism - Enterobacter adelaidei
KEGG pathway eax00380
Organism: Enterobacter adelaidei (Prokaryotes > Bacteria > Enterobacteria > Enterobacter)
Genes are placed on KEGG's reference pathway by orthology. The organism may not use every step.
Only part of this genome's gene assignments is listed here.
Class: Metabolism > Amino acid metabolism

[Reactions]
- 3-Hydroxyanthranilate => Cinnavalininate. 2 3-Hydroxyanthranilate + 4 Oxygen <=> Cinnavalininate + 2 Superoxide + 2 Hydrogen peroxide + 2 H+ (R02670, EC 1.11.1.21, 1.11.1.6). Catalysed by catalase: katE (AAHF05_09130); catalase-peroxidase: katG (AAHF05_21855).
- Indolepyruvate => Indole-3-acetaldehyde. Indolepyruvate <=> Indole-3-acetaldehyde + CO2 (R01974, EC 4.1.1.74). Catalysed by indolepyruvate decarboxylase: ipdC (AAHF05_16065).
- Indole-3-acetaldehyde => Indole-3-acetate. Indole-3-acetaldehyde + NAD+ + H2O <=> Indole-3-acetate + NADH + H+ (R02678, EC 1.2.1.3). Catalysed by aldehyde dehydrogenase (NAD+): AAHF05_02690.
- 2-Oxoadipate => Glutaryl-CoA. 2-Oxoadipate + CoA + NAD+ <=> Glutaryl-CoA + CO2 + NADH + H+ (R01933, EC 1.2.1.-). Catalysed by dihydrolipoyl dehydrogenase: lpdA (AAHF05_03710); 2-oxoglutarate dehydrogenase E2 component (dihydrolipoamide succinyltransferase): odhB (AAHF05_06165).
- Crotonoyl-CoA => (S)-3-Hydroxybutanoyl-CoA. (S)-3-Hydroxybutanoyl-CoA <=> Crotonoyl-CoA + H2O (R03026, EC 4.2.1.17). Catalysed by enoyl-CoA hydratase: paaF (AAHF05_10355); 3-hydroxyacyl-CoA dehydrogenase / enoyl-CoA hydratase / 3-hydroxybutyryl-CoA epimerase: fadJ (AAHF05_15580); 3-hydroxyacyl-CoA dehydrogenase / enoyl-CoA hydratase / 3-hydroxybutyryl-CoA epimerase / enoyl-CoA isomerase: fadB (AAHF05_21340).
- (S)-3-Hydroxybutanoyl-CoA => Acetoacetyl-CoA. (S)-3-Hydroxybutanoyl-CoA + NAD+ <=> Acetoacetyl-CoA + NADH + H+ (R01975, EC 1.1.1.35). Catalysed by 3-hydroxyacyl-CoA dehydrogenase / enoyl-CoA hydratase / 3-hydroxybutyryl-CoA epimerase: fadJ; 3-hydroxyacyl-CoA dehydrogenase / enoyl-CoA hydratase / 3-hydroxybutyryl-CoA epimerase / enoyl-CoA isomerase: fadB.
- Acetoacetyl-CoA => Acetyl-CoA. 2 Acetyl-CoA <=> CoA + Acetoacetyl-CoA (R00238, EC 2.3.1.9). Catalysed by acetyl-CoA C-acetyltransferase: AAHF05_09270, AAHF05_18360.
- 5-Hydroxyindoleacetaldehyde => 5-Hydroxyindoleacetate. 5-Hydroxyindoleacetaldehyde + NAD+ + H2O <=> 5-Hydroxyindoleacetate + H+ + NADH (R04903, EC 1.2.1.3). Catalysed by aldehyde dehydrogenase (NAD+): AAHF05_02690.
